Central Metabolism in Stappia indica SBBC 49
Subsystem of EMBL GEMs Stappia indica SBBC 49, a genome-scale metabolic model of Stappia indica SBBC 49. It holds 5 reactions and 7 genes.
The model file names no subsystems; reactions are grouped by the subsystem or pathway that their identifiers have in BiGG, VMH, KEGG or MetaCyc, so a group may be only a fragment of its pathway.

reaction | equation | compartment | EC | gene rule | PMID
Glycerol-3-phosphate dehydrogenase (FAD) | Flavin adenine dinucleotide oxidized + Glycerol 3-phosphate -> Dihydroxyacetone phosphate + Flavin adenine dinucleotide reduced | cytosol | 1.1.99.5 | WP_067224727.1 | -
Gamma-hydroxybutyrate dehydrogenase (NADPH) | H+ + Nicotinamide adenine dinucleotide phosphate - reduced + Succinic semialdehyde <-> Gamma-hydroxybutyrate + Nicotinamide adenine dinucleotide phosphate | cytosol | 1.1.1.-, 1.1.1. | WP_067221191.1 | -
Inositol 2-dehydrogenase | Myo-Inositol + Nicotinamide adenine dinucleotide -> H+ + Nicotinamide adenine dinucleotide - reduced + 2-Inosose | cytosol | 1.1.1.18 | WP_067219671.1 or WP_067222328.1 | -
3-oxoacid CoA-transferase (Succinyl-CoA: acetoacetate) | Acetoacetate + Succinyl-CoA -> Acetoacetyl-CoA + Succinate | cytosol | 2.8.3.5 | WP_067220394.1 or WP_067220397.1 or (WP_067220394.1 and WP_067220397.1) | -
Pyruvate,phosphate dikinase. | ATP + Phosphate + Pyruvate -> AMP + H+ + Phosphoenolpyruvate + Diphosphate | cytosol | 2.7.9.1 | WP_067216789.1 | -

Genes: WP_067224727.1, WP_067221191.1, WP_067219671.1, WP_067222328.1, WP_067220394.1, WP_067220397.1, WP_067216789.1